Pathway: Biosynthesis of unsaturated fatty acids - Dysgonomonas sp. HDW5A
KEGG pathway dys01040
Organism: Dysgonomonas sp. HDW5A (Prokaryotes > Bacteria > Bacteroidota > Dysgonomonas)
Genes are placed on KEGG's reference pathway by orthology. The organism may not use every step.
Class: Metabolism > Lipid metabolism

Reactions
* Octadecanoyl-[acyl-carrier protein] => Oleoyl-[acyl-carrier protein]. Octadecanoyl-[acyl-carrier protein] + 2 Reduced ferredoxin + Oxygen + 2 H+ <=> Oleoyl-[acyl-carrier protein] + 2 Oxidized ferredoxin + 2 H2O (R03370, EC 1.14.19.2). Catalysed by acyl-[acyl-carrier protein] desaturase: G7050_00525.
